Gut microbiome atlas model msp_1786: Phenylalanine, tyrosine and tryptophan biosynthesis
Organism: unclassified Leptotrichia (metagenomic species pangenome msp_1786)
15 reactions.
The model file names no subsystems; reactions are grouped by the subsystem or pathway that their identifiers have in BiGG, VMH, KEGG or MetaCyc, so a group may be only a fragment of its pathway.

- L-Serine + indol -> H2O + L-Tryptophan in the cytosol. L-Serine hydro-lyase (adding indoleglycerol-phosphate) (EC 4.2.1.20), no gene assigned.
- H+ + Pretyrosine -> H2O + CO2 + L-Phenylalanine in the cytosol. L-Arogenate hydro-lyase (decarboxylating) (EC 4.2.1.51, 4.2.1.91), no gene assigned.
- H2O + Phosphoenolpyruvate + D-Erythrose4-phosphate -> Phosphate + H+ + DAHP in the cytosol. Phosphoenolpyruvate:D-erythrose-4-phosphate (EC 2.5.1.54, 4.1.2.15), no gene assigned.
- DAHP -> Phosphate + H+ + 5-Dehydroquinate in the cytosol. 2-Dehydro-3-deoxy-D-arabino-heptonate 7-phosphate phosphate-lyase (EC 4.2.3.4, 4.6.1.3), no gene assigned.
- 5-Dehydroquinate -> H2O + 3-Dehydroshikimate in the cytosol. 3-Dehydroquinate hydro-lyase (EC 4.2.1.10), no gene assigned.
- Glyceraldehyde3-phosphate + indol -> Indoleglycerol phosphate in the cytosol. (1S,2R)-1-C-(indol-3-yl)glycerol 3-phosphate (EC 4.1.2.8, 4.2.1.20), no gene assigned.
- ATP + Shikimate -> ADP + 3-phosphoshikimate in the cytosol. ATP:shikimate 3-phosphotransferase (EC 2.7.1.71), no gene assigned.
- Phosphoenolpyruvate + 3-phosphoshikimate <-> Phosphate + H+ + 5-O--1-Carboxyvinyl-3-phosphoshikimate in the cytosol. Phosphoenolpyruvate:3-phosphoshikimate (EC 2.5.1.19), no gene assigned.
- 5-O--1-Carboxyvinyl-3-phosphoshikimate -> Phosphate + H+ + Chorismate in the cytosol. 5-O-(1-Carboxyvinyl)-3-phosphoshikimate phosphate-lyase (EC 4.2.3.5), no gene assigned.
- NH3 + Chorismate -> H2O + Pyruvate + H+ + Anthranilate in the cytosol. Chorismate pyruvate-lyase (amino-accepting) (EC 4.1.3.27), no gene assigned.
- Anthranilate + PRPP -> PPi + N-5-phosphoribosyl-anthranilate in the cytosol. N-(5-Phospho-D-ribosyl)anthranilate:pyrophosphate (EC 2.4.2.18), no gene assigned.
- L-Glutamine + Chorismate -> Pyruvate + L-Glutamate + H+ + Anthranilate in the cytosol. Chorismate pyruvate-lyase (amino-accepting) (EC 4.1.3.27), no gene assigned.
- Chorismate -> Prephenate in the cytosol. Chorismate pyruvatemutase (EC 5.4.99.5), no gene assigned.
- H+ + Prephenate -> H2O + CO2 + Phenylpyruvate in the cytosol. Prephenate hydro-lyase (decarboxylating) (EC 4.2.1.51, 4.2.1.91), no gene assigned.
- NAD + Prephenate -> NADH + CO2 + p-hydroxyphenylpyruvate in the cytosol. Prephenate:NAD+ oxidoreductase(decarboxylating) (EC 1.3.1.12, 1.3.1.43, 1.3.1.52), no gene assigned.